A KEGG organism pathway
Organism: Leuconostoc mesenteroides subsp. mesenteroides ATCC 8293 (Prokaryotes > Bacteria > Bacilli > Leuconostoc)
Derived from the reference map by orthology, which does not show that the pathway is active here.

## Genes
LEUM_0215: protein translocase subunit secY/sec61 alpha [K03076]
LEUM_0267: protein translocase subunit secE/sec61 gamma [K03073]
LEUM_1727: Preprotein translocase subunit SecG [K03075]
LEUM_0377: protein translocase subunit yajC [K03210]
LEUM_2063: Preprotein translocase subunit YidC [K03217]
LEUM_1729: Preprotein translocase subunit YidC [K03217]
LEUM_0183: protein translocase subunit secA [K03070; EC 7.4.2.8]
LEUM_1561: signal recognition particle subunit FFH/SRP54 (srp54) [K03106; EC 3.6.5.4]
LEUM_1563: signal recognition particle-docking protein FtsY [K03110]
LEUM_2062: Signal peptidase I [K03100; EC 3.4.21.89]
LEUM_1211: type I signal peptidase, Serine peptidase, MEROPS family S26A [K03100; EC 3.4.21.89]

Name of this pathway: Protein export - Leuconostoc mesenteroides subsp. mesenteroides ATCC 8293
KEGG pathway lme03060
Class: Genetic Information Processing > Folding, sorting and degradation

The protein export is the active transport of proteins from the cytoplasm to the exterior of the cell, or to the periplasmic compartment in Gram-negative bacteria. The sec dependent pathway is the general protein export system that transports newly synthesized proteins into or across the cell membrane. The translocation channel is formed from a conserved trimeric membrane protein complex, called the Sec61/SecY complex. The twin-arginine translocation (Tat) pathway is another protein transport system that transports folded proteins in bacteria, archaea, and chloroplasts. Many Tat systems comprise three functionally different membrane proteins, TatA, TatB, and TatC, but TatA and TatE seem to have overlapping functions, with TatA having by far the more important role.
